Organism: Ostreococcus lucimarinus

Inferred computationally, by protein orthology, from the curated rice pathway; names of forms and residue numbers follow that pathway's proteins.

Steps:

Reaction 1: Conversion of inactive cytokinin to active cytokinin
Inputs: H2O + 9-ribosyl-trans-zeatin 5'-phosphate [cytosol]
Outputs: trans-zeatin [cytosol] + D-ribose 5-phosphate [cytosol]
Enzyme or catalyst: YvdD [cytosol], hydrolase activity, hydrolyzing N-glycosyl compounds (EC 3.2.2)
Where:
  D-ribose 5-phosphate = D-ribofuranose 5-phosphate(2-)

Genes (1): YvdD

These steps make up the pathway: Reproductive meristem phase change
Plant Reactome R-OLU-9608575; GO: vegetative to reproductive phase transition of meristem (GO:0010228)

Part of: Reproductive structure development